Organism: Solanum melongena
Source: EggplantCyc enzyme list, placed on PMN pathways by enzyme name (computationally predicted pathway/genome database)

Reactions in order:
1. cycloartenol + NADPH + H+ => 24(25)-dihydrocycloartenol + NADP+ (EC 1.3.1.72)
   no enzyme is linked to this step in the database
2. 24(25)-dihydrocycloartenol + 6 ferrocytochrome b5 + 3 dioxygen + 5 H+ => (3β,9β)-4α-demethyl-4α-carboxy-9,19-cyclolanost-3-ol + 6 ferricytochrome b5 + 4 H2O (EC 1.14.18.9)
   no enzyme is linked to this step in the database
3. (3β,9β)-4α-demethyl-4α-carboxy-9,19-cyclolanost-3-ol + NAD+ => 31-norcycloartanone + NADH + CO2 (EC 1.1.1.418)
   no enzyme is linked to this step in the database
4. 31-norcycloartanone + NADPH + H+ => 31-norcycloartanol + NADP+ (EC 1.1.1.270)
   no enzyme is linked to this step in the database
5. 31-norcycloartanol => 4α,14α-dimethyl-cholesta-8-enol (EC 5.5.1.9)
   no enzyme is linked to this step in the database
6. 4α,14α-dimethyl-cholesta-8-enol + 3 dioxygen + 3 reduced [NADPH-hemoprotein reductase] => 4α-methyl-cholesta-8,14-dienol + formate + 4 H2O + 3 oxidized [NADPH-hemoprotein reductase] + H+ (EC 1.14.14.154)
   no enzyme is linked to this step in the database
7. 4α-methyl-cholesta-8,14-dienol + NADPH + H+ => 4α-methyl-cholesta-8-enol + NADP+ (EC 1.3.1.70)
   no enzyme is linked to this step in the database
8. 4α-methyl-cholesta-8-enol <=> 4α-methyl-5α-cholest-7-en-3β-ol (EC 5.3.3.5)
   no enzyme is linked to this step in the database
9. 4α-methyl-5α-cholest-7-en-3β-ol + 6 ferrocytochrome b5 + 3 dioxygen + 5 H+ => 4α-carboxy-5α-cholest-7-en-3β-ol + 6 ferricytochrome b5 + 4 H2O (EC 1.14.18.M9)
   no enzyme is linked to this step in the database
10. 4α-carboxy-5α-cholest-7-en-3β-ol + NAD+ => lathosterone + NADH + CO2 (EC 1.1.1.418)
   no enzyme is linked to this step in the database
11. lathosterone + NADPH + H+ => lathosterol + NADP+ (EC 1.1.1.270)
   no enzyme is linked to this step in the database
12. lathosterol + 2 ferrocytochrome b5 + dioxygen + 2 H+ => 7-dehydrocholesterol + 2 ferricytochrome b5 + 2 H2O (EC 1.14.19.20)
   no enzyme is linked to this step in the database
13. 7-dehydrocholesterol + NADPH + H+ => cholesterol + NADP+ (EC 1.3.1.21)
   enzyme: 7-dehydrocholesterol reductase, encoded by SME2.5_00076.1_G00009.1, SME2.5_01340.1_G00008.1

Genes (2): SME2.5_00076.1_G00009.1, SME2.5_01340.1_G00008.1

Pathway name: cholesterol biosynthesis (plants, early side-chain reductase)

Identifier: PWY18C3-1
Pathway class: Sterol Biosynthesis
Linked pathways: cycloartenol -> cycloartenol biosynthesis; cholesterol -> solasodine and soladulcidine biosynthesis
Expected taxonomic range: Viridiplantae
Expected taxonomic range: Viridiplantae
References: PMID 4207200, 10852933, 25556315, 11393511, 20935049, 11125077, 11519011, 12692338, 12226510, 23717318, 17157337, 16298403, 23788733, 22180624, 17090106, 23473422, 21902244, 26671544, 26276843, 8031136, 21147141, 26876023, 28005066, 25217510

Summary (from the reference record of this pathway):
Until recently the biosynthesis of cholesterol in plants was poorly understood and only a few enzymes involved in this pathway had been characterized [PMID 25217510]. On the other hand, this pathway has been elucidated in much more detail in animals (see for instance superpathway of cholesterol biosynthesis) [PMID 21902244]. Cholesterol has been found in plants at much lower concentrations than in animals, i.e. 1-2% of the total sterols but can accumulate to significant higher levels in Solanaceae. The more prominent sterols in plants, which have been investigated in more detail are the phytosterols (C24-alkylsterols), (see phytosterol biosynthesis (plants)). The observation that cholesterol level and steroidal glycoalkaloid biosynthesis in potato appeared to be connected confirmed previous results and laid the foundation to studies that implicated the involvement of cholesterol in the biosynthesis of steroidal glycoalkaloids [PMID 23473422]. Because of their adverse effects in human diet steroidal glycoalkaloids are considered a health threat [PMID 17090106], a fact which in view of the advantageous pharmaceutical properties of steroidal glycoalkaloids resulted in considerable efforts to elucidate the underlying pathways of cholesterol, α-tomatine in tomato (see solasodine and soladulcidine biosynthesis, α-tomatine biosynthesis) [PMID 22180624, 23788733] and α-chaconine and α-solanine in potato (see α-solanine/α-chaconine biosynthesis) [PMID 16298403, 17157337]. Furthermore, cholesterol is an important component of membranes and protective surface layers and gives rise to phytoecdysteroids [PMID 11393511, 25556315]. The finding that cholesterol is usually present in plants in only diminutive amounts but rises to significant higher levels in members of the Solaneceae family suggests that the biosynthesis of cholesterol in those species might be distinct from that of other plants. For instance, in Nicotiana benthamiana the level of cholesterol reaches up to 12% of the total sterols in this plant [PMID 26671544]. The cholesterol biosynthetic pathway is the gateway to various steroids and vitamins, e.g. vitamin D3 (see vitamin D3 biosynthesis) [PMID 23717318]. Metabolic intermediates such as cycloartenol and desmosterol are branching points that either give way to plant C-24 alkylsterols (see phytosterol biosynthesis (plants)) or cholesterol. That depends on the activity of basically two enzymes competing for those substrates, i.e. the sterol C-24 methyltransferase 1 which steers the flux of carbon towards C-24 alkylsterols and in doing so lowers cholesterol biosynthesis [PMID 10852933, 12226510, 12692338] and the sterol side chain reductase (SSR2) which has been shown to form respective precursor and cholesterol by reducing the side chain of cycloartenol and desmosterol [PMID 25217510]. Using the human 24-dehydrocholesterol reductase (DHCR24) [PMID 11519011] as probe and performing an blast against the potato unigene database [PMID 11125077] and the tomato database [PMID 20935049] resulted in the identification of cDNA's (SSR2s) which encoded sterol side chain reductases in potato and tomato able to carry out the reduction of cycloartenol to form cycloartanol and desmosterol to yield cholesterol, respectively [PMID 25217510]. The SSR2 cDNA of tomato was then used in a similar fashion to identify the entire set of cholesterogenesis genes in Solanum lycopersicum and Nicotiana benthamiana, and translating this information into the reaction sequence required for the biosynthesis of cholesterol in plants [PMID 28005066, 26876023]. It was found that the catalyzing proteins of this pathway often are promiscuous and are active in related pathways such as phytosterol biosynthesis (plants) as well. This is in accordance with the evolutionary 'patchwork' hypothesis, proposing that ancestral enzymes with low substrate specificity develop narrower specificities through duplication and diversification over time, which eventually result in the genesis of new pathways with enzymes of new catalytic properties [PMID 4207200, 26276843]. This is exemplified by the C4-demethylation complex formed by sterol methyl oxidases (SMO's), 3β-hydroxysteroid dehydrogenase/C4-decarboxylase (3βHSD), and 3-oxosteroid reductase (SDR) [PMID 8031136, 21902244, 21147141]. In the cholesterol biosynthesis (plants) the tomato and Nicotiana benthamiana SMO3 and 4 encoded proteins have been found to be specific for this pathway, whereas the SMO1 and 2 encoded proteins are catalyzing reactions in the phytosterol biosynthesis (plants). Since both groups of SMO's are in a multi-enzyme complex with the promiscuous 3βHSD and SDR encoded proteins, the specificity of the SMO's determines in what pathway, cholesterol biosynthesis (plants) or phytosterol biosynthesis (plants), those enzyme complexes operate [PMID 28005066, 26876023].
